L-cysteine biosynthesis in Slackia piriformis YIT 12062

Class: Amino-acid biosynthesis. Proteins placed by automatic annotation (unreviewed entries).

Other members. Genes: HMPREF9451_00270 (K0YMI5)
